Organism: Penicillium oxalicum 114-2. Proteins placed by automatic annotation (unreviewed entries).

Sub-pathway: L-cysteine from L-homocysteine and L-serine
Step 1 of 2: cystathionine beta-synthase (EC 4.2.1.22). Genes: PDE_04031 (S8B3J4)
  L-homocysteine + L-serine = L,L-cystathionine + H2O [RHEA:10112]

Pathway: L-cysteine biosynthesis (amino-acid biosynthesis) in Penicillium oxalicum 114-2.
